Organism: Aquilegia oxysepala
Source: MapMan bin assignment (PLAZA 5.0)

Genes assigned to this bin (1):
- Aqoxy5G01113

MapMan bin: Vesicle trafficking > post-Golgi trafficking > clathrin coated vesicle (CCV) machinery > AP-2 cargo adaptor complex > large subunit beta (AP1/2B)
Identifier: 22.3.1.3.2
Parent bin: Vesicle trafficking > post-Golgi trafficking > clathrin coated vesicle (CCV) machinery > AP-2 cargo adaptor complex
